5-phospho-alpha-D-ribose 1-diphosphate biosynthesis in Roseobacter cerasinus

Class: Metabolic intermediate biosynthesis. Proteins placed by automatic annotation (unreviewed entries).

Sub-pathway: 5-phospho-alpha-D-ribose 1-diphosphate from D-ribose 5-phosphate (route I)
Step 1 of 1: ribose-phosphate diphosphokinase (EC 2.7.6.1). Genes: prsA (So717_39270, A0A640VX36)
  D-ribose 5-phosphate + ATP = 5-phospho-alpha-D-ribose 1-diphosphate + AMP + H(+) [RHEA:15609]

Sub-pathway: 5-phospho-alpha-D-ribose 1-diphosphate from D-ribose 5-phosphate (route II)
Step 3 of 3: ribose 1,5-bisphosphate phosphokinase (EC 2.7.4.23). Genes: phnN (So717_13550, A0A640VPJ4)
  alpha-D-ribose 1,5-bisphosphate + ATP = 5-phospho-alpha-D-ribose 1-diphosphate + ADP [RHEA:20109]

Not placed at a step:
Member: phosphopentomutase (EC 5.4.2.7). Genes: deoB (So717_29950, A0A640VUA3)
  2-deoxy-alpha-D-ribose 1-phosphate = 2-deoxy-D-ribose 5-phosphate [RHEA:27658]
  alpha-D-ribose 1-phosphate = D-ribose 5-phosphate [RHEA:18793]
